A KEGG organism pathway
Organism: Corynebacterium uterequi (Prokaryotes > Bacteria > Actinomycetota > Corynebacterium)
The steps and any description are KEGG's general ones. This genome's genes are matched to them by orthology.

Reaction sequence 1:
Step 1: 3-Phospho-D-glycerate => 3-Phosphonooxypyruvate. 3-Phospho-D-glycerate + NAD+ <=> 3-Phosphonooxypyruvate + NADH + H+ (R01513, EC 1.1.1.95). Catalysed by D-3-phosphoglycerate dehydrogenase / 2-oxoglutarate reductase: serA (CUTER_04745).
Step 2: 3-Phosphonooxypyruvate => O-Phospho-L-serine. O-Phospho-L-serine + 2-Oxoglutarate <=> 3-Phosphonooxypyruvate + L-Glutamate (R04173, EC 2.6.1.52). Catalysed by phosphoserine aminotransferase: serC (CUTER_03215).
Step 3: O-Phospho-L-serine => L-Serine. O-Phospho-L-serine + H2O <=> L-Serine + Orthophosphate (R00582, EC 3.1.3.3). Catalysed by phosphoserine phosphatase: serB (CUTER_08900).

Reaction sequence 2 (genes listed for only part of it):
Step 1: D-Ribulose 5-phosphate + Formaldehyde => D-arabino-Hex-3-ulose 6-phosphate. Reaction R05338. No gene is listed for this step.
Step 2: D-arabino-Hex-3-ulose 6-phosphate => D-Fructose 6-phosphate. Reaction R05339. No gene is listed for this step.
Step 3: D-Fructose 6-phosphate => D-Fructose 1,6-bisphosphate. ATP + D-Fructose 6-phosphate <=> ADP + D-Fructose 1,6-bisphosphate (R00756, EC 2.7.1.11). Catalysed by ATP-dependent phosphofructokinase / diphosphate-dependent phosphofructokinase: pfkA (CUTER_04635).
Step 4: D-Fructose 1,6-bisphosphate <=> D-Glyceraldehyde 3-phosphate. D-Fructose 1,6-bisphosphate <=> Glycerone phosphate + D-Glyceraldehyde 3-phosphate (R01068, EC 4.1.2.13). Catalysed by fructose-bisphosphate aldolase, class II: fba (CUTER_09795).

Further reactions:
  Glycine => L-Serine. 5,10-Methylenetetrahydrofolate + Glycine + H2O <=> Tetrahydrofolate + L-Serine (R00945, EC 2.1.2.1). Catalysed by glycine hydroxymethyltransferase: glyA (CUTER_03845).
  2-Phospho-D-glycerate <=> Phosphoenolpyruvate. 2-Phospho-D-glycerate <=> Phosphoenolpyruvate + H2O (R00658, EC 4.2.1.11). Catalysed by enolase 1/2/3: eno (CUTER_03760).
  Phosphoenolpyruvate => Oxaloacetate. Orthophosphate + Oxaloacetate <=> H2O + Phosphoenolpyruvate + CO2 (R00345, EC 4.1.1.31). Catalysed by phosphoenolpyruvate carboxylase: ppc (CUTER_02300).
  Oxaloacetate => (S)-Malate. (S)-Malate + NAD+ <=> Oxaloacetate + NADH + H+ (R00342, EC 1.1.1.37). Catalysed by malate dehydrogenase: mdh (CUTER_08325).
  Acetate <=> Acetyl phosphate. ATP + Acetate <=> ADP + Acetyl phosphate (R00315, EC 2.7.2.1). Catalysed by acetate kinase: ackA (CUTER_09735).
  Acetyl phosphate <=> Acetyl-CoA. Acetyl-CoA + Orthophosphate <=> CoA + Acetyl phosphate (R00230, EC 2.3.1.8). Catalysed by phosphate acetyltransferase: pta (CUTER_09740).
  (2R)-3-Sulfolactate => 3-Sulfopyruvate. (2R)-3-Sulfolactate + NAD+ <=> 3-Sulfopyruvate + NADH + H+ (R07136, EC 1.1.1.37). Catalysed by malate dehydrogenase: mdh.
  D-Fructose 1,6-bisphosphate => D-Fructose 6-phosphate. D-Fructose 1,6-bisphosphate + H2O <=> D-Fructose 6-phosphate + Orthophosphate (R00762, EC 3.1.3.11). Catalysed by fructose-1,6-bisphosphatase II: glpX (CUTER_03935).
  L-Serine => 5,10-Methylenetetrahydromethanopterin. L-Serine + 5,6,7,8-Tetrahydromethanopterin <=> 5,10-Methylenetetrahydromethanopterin + Glycine + H2O (R09099, EC 2.1.2.1). Catalysed by glycine hydroxymethyltransferase: glyA.
  2-Phospho-D-glycerate <=> 3-Phospho-D-glycerate (R01518, EC 5.4.2.11). Catalysed by 2,3-bisphosphoglycerate-dependent phosphoglycerate mutase: gpmA (CUTER_01185).
  Formate => CO2. Formate + NAD+ <=> H+ + CO2 + NADH (R00519, EC 1.17.1.9). Catalysed by formate dehydrogenase major subunit: CUTER_02745, fdoG (CUTER_02750), CUTER_02755; formate dehydrogenase iron-sulfur subunit: CUTER_02760.

The pathway described above: Methane metabolism - Corynebacterium uterequi
KEGG pathway cut00680
Class: Metabolism > Energy metabolism

Methane is metabolized principally by methanotrophs and methanogens in the global carbon cycle. Methanotrophs consume methane as the only source of carbon, while methanogens produce methane as a metabolic byproduct. Methylotrophs, which are microorganisms that can obtain energy for growth by oxidizing one-carbon compounds, such as methanol and methane, are situated between methanotrophs and methanogens. Methanogens can obtain energy for growth by converting a limited number of substrates to methane under anaerobic conditions. Three types of methanogenic pathways are known: CO2 to methane, methanol to methane, and acetate to methane. Methanogens use 2-mercaptoethanesulfonate (CoM; coenzyme M) as the terminal methyl carrier in methanogenesis and have four enzymes for CoM biosynthesis. Coenzyme B-Coenzyme M heterodisulfide reductase (Hdr), requiring for the final reaction steps of methanogenic pathway, is divided into two types: cytoplasmic HdrABC in most methanogens and membrane-bound HdrED in Methanosarcina species. In methanotrophs and methyltrophs methane is oxidized to form formaldehyde, which is at the diverging point for further oxidation to CO2 for energy source and assimilation for biosynthesis. There are three pathways that convert formaldehyde to C2 or C3 compounds: serine pathway, ribulose monophosphate pathway, and xylulose monophosphate pathway. The first two pathways are found in prokaryotes and the third is found in yeast. As a special case of methylotrophs, various amines can be used as carbon sources in trimethylamine metabolism.

Modules complete in this genome:
  Serine biosynthesis, glycerate-3P => serine (M00020)
